A KEGG organism pathway
Organism: Halobacillus litoralis (Prokaryotes > Bacteria > Bacilli > Halobacillus)
Derived from the reference map by orthology, which does not show that the pathway is active here.

[Reaction sequence 1]
(1) UDP-N-acetyl-alpha-D-glucosamine <=> UDP-N-acetyl-D-mannosamine (R00420, EC 5.1.3.14). Catalysed by UDP-N-acetylglucosamine 2-epimerase (non-hydrolysing): HLI_14445.
(2) UDP-N-acetyl-D-mannosamine => UDP-N-acetyl-D-mannosaminouronate. UDP-N-acetyl-D-mannosamine + 2 NAD+ + H2O <=> UDP-N-acetyl-D-mannosaminouronate + 2 NADH + 2 H+ (R03317, EC 1.1.1.336). Catalysed by UDP-N-acetyl-D-mannosaminuronic acid dehydrogenase: HLI_15000.

[Reaction sequence 2 (genes listed for only part of it)]
(1) UDP-N-acetyl-alpha-D-glucosamine => UDP-N-acetyl-2-amino-2-deoxy-D-glucuronate. UDP-N-acetyl-alpha-D-glucosamine + 2 NAD+ + H2O <=> UDP-N-acetyl-2-amino-2-deoxy-D-glucuronate + 2 NADH + 2 H+ (R00421, EC 1.1.1.136). Catalysed by UDP-N-acetyl-D-glucosamine/UDP-N-acetyl-D-galactosamine dehydrogenase: HLI_15175.
(2) UDP-N-acetyl-2-amino-2-deoxy-D-glucuronate <=> UDP-N-acetyl-D-galactosaminuronic acid. Reaction R08706. No gene is listed for this step.
(3) From the substrate of step 1: UDP-N-acetyl-alpha-D-glucosamine => UDP-N-acetyl-D-galactosamine. Reaction R00418. No gene is listed for this step.
(4) UDP-N-acetyl-D-galactosamine => UDP-N-acetyl-D-galactosaminuronic acid. UDP-N-acetyl-D-galactosamine + 2 NAD+ + H2O <=> UDP-N-acetyl-D-galactosaminuronic acid + 2 NADH + 2 H+ (R06894, EC 1.1.1.-). Catalysed by UDP-N-acetyl-D-glucosamine/UDP-N-acetyl-D-galactosamine dehydrogenase: HLI_15175.

[Further reactions]
UDP-N-acetyl-alpha-D-glucosamine => UDP-2-acetamido-4-dehydro-2,6-dideoxyglucose. UDP-N-acetyl-alpha-D-glucosamine <=> UDP-2-acetamido-4-dehydro-2,6-dideoxyglucose + H2O (R10266, EC 4.2.1.135). Catalysed by UDP-N-acetylglucosamine 4,6-dehydratase: HLI_15165.
N-Acetyl-D-mannosamine 6-phosphate <=> N-Acetylneuraminate 9-phosphate. N-Acetylneuraminate 9-phosphate + Orthophosphate <=> N-Acetyl-D-mannosamine 6-phosphate + Phosphoenolpyruvate + H2O (R04435, EC 2.5.1.56, 2.5.1.57). Catalysed by sialic acid synthase: HLI_08585.
D-Mannose 6-phosphate => 3-Deoxy-D-glycero-D-galacto-non-2-ulopyranosonate 9-phosphate. Phosphoenolpyruvate + D-Mannose 6-phosphate + H2O <=> 3-Deoxy-D-glycero-D-galacto-non-2-ulopyranosonate 9-phosphate + Orthophosphate (R11439, EC 2.5.1.132). Catalysed by sialic acid synthase: HLI_08585.
D-Glucose 1-phosphate <=> UDP-glucose. UTP + D-Glucose 1-phosphate <=> Diphosphate + UDP-glucose (R00289, EC 2.7.7.9). Catalysed by UTP--glucose-1-phosphate uridylyltransferase: galU (HLI_15750).
N-Acetyl-alpha-D-glucosamine 1-phosphate => UDP-N-acetyl-alpha-D-glucosamine. UTP + N-Acetyl-alpha-D-glucosamine 1-phosphate <=> Diphosphate + UDP-N-acetyl-alpha-D-glucosamine (R00416, EC 2.7.7.23). Catalysed by bifunctional UDP-N-acetylglucosamine pyrophosphorylase / glucosamine-1-phosphate N-acetyltransferase: glmU (HLI_11280).

The pathway described above: O-Antigen nucleotide sugar biosynthesis - Halobacillus litoralis
KEGG pathway hli00541
Class: Metabolism > Glycan biosynthesis and metabolism

[Modules complete in this genome]
UDP-ManNAcA biosynthesis, UDP-GlcNAc => UDP-ManNAcA (M01014)
